Organism: Brachypodium distachyon
Source: MapMan bin assignment (PLAZA 5.0)

Magnesium dechelatase (2):
LOC100822302, LOC100837300

Pheophytin pheophorbide hydrolase (1):
- LOC100823355 (pheophytinase, chloroplastic)

Pheophorbide a oxygenase (1):
- LOC100840185 (pheophorbide a oxygenase, chloroplastic)

Red catabolite reductase (2):
Bradi2g51592, LOC100843855

MapMan bin: Coenzyme metabolism > chlorophyll metabolism > chlorophyll catabolism > PAO-phyllobilin pathway
Identifier: 7.13.2.5
Parent bin: Coenzyme metabolism > chlorophyll metabolism > chlorophyll catabolism
Child terms with annotated genes: Coenzyme metabolism > chlorophyll metabolism > chlorophyll catabolism > PAO-phyllobilin pathway > magnesium dechelatase (SGR) (2); Coenzyme metabolism > chlorophyll metabolism > chlorophyll catabolism > PAO-phyllobilin pathway > pheophytin pheophorbide hydrolase (PPH) (1); Coenzyme metabolism > chlorophyll metabolism > chlorophyll catabolism > PAO-phyllobilin pathway > pheophorbide a oxygenase (PAO) (1); Coenzyme metabolism > chlorophyll metabolism > chlorophyll catabolism > PAO-phyllobilin pathway > red chlorophyll catabolite reductase (RCCR) (2)
